Pathway: Vancomycin resistance - Granulicella mallensis
KEGG pathway gma01502
Organism: Granulicella mallensis (Prokaryotes > Bacteria > Acidobacteriota > Granulicella)
Projected from a reference pathway through KEGG orthologs, so not all of it need apply to this organism.
Class: Human Diseases > Drug resistance: antimicrobial

Vancomycin (VCM) is a glycopeptide antibiotic agent that inhibits the synthesis of peptidolgycan in the production of bacterial cell walls. It is active in most Gram-positive bacteria and acts by binding to the D-Ala-D-Ala C-terminus of pentapeptide, thus blocking the addition of subunits to the peptidoglycan backbone. The resistance to VCM was first described among enterococci in the late 1980s in Europe. Subsequently, vancomycin-resistant enteococci (VRE) have been observed in many countries. The genes encoding resistance are carried on plasmids that can tranfer themselves from cell to cell and on tranponsons that can jump from plamids to the chromosome. Up to now, at least six resistance operon types are characterized, namely VanA, VanB, VanC, VanD, VanE and VanG. The VanA and VanB operons are detected on plasmids or in the chromosome, whereas the rest are found in the chromosome. In addition, Streptomyces, which is non-pathogenic, non-glycopeptide-producing actinomycete, also shows high-level resistance to VCM. In Streptomyces, novel genes (vanK and vanJ) are characterized with no counterparts found in the resistance clusters of pathogenic bacteria. The expression of vancomycin resistance pathway is induced by the VanS-VanR two component system, and D-Ala-D-Lac or D-Ala-D-Ser dipsipeptides are formed in place of D-Ala-D-Ala dipeptide. Thus, VCM cannot bind to pentadepsipeptide[D-Lac] or pentadepsipeptide[D-Ser]. The D-Ala-D-Lac variation shows high levels of resistance to VCM, especially in VanA type, wheras the D-Ala-D-Ser variation shows low levels of resistance. The modified pepidoglycan can interact with cross-linking enzymes (PBPs), thus cell wall is successfully formed.

Genes:
- AciX8_0073: D-alanine/D-alanine ligase [K01921; EC 6.3.2.4]
- AciX8_4435: Alanine racemase [K01775; EC 5.1.1.1]
- AciX8_3883: UDP-N-acetylmuramoylalanyl-D-glutamyl-2,6-diaminopimelate/D-alanyl-D-alanyl ligase [K01929; EC 6.3.2.10]
- AciX8_3882: Phospho-N-acetylmuramoyl-pentapeptide-transferase [K01000; EC 2.7.8.13]
- AciX8_3879: UDP-N-acetylglucosamine--N-acetylmuramyl-(pentapeptide) pyrophosphoryl-undecaprenol N-acetylglucosamine transferase [K02563; EC 2.4.1.227]
